L-proline degradation into L-glutamate in Bradyrhizobium nanningense

Class: Amino-acid degradation. Proteins placed by automatic annotation (unreviewed entries).

Sub-pathway: L-glutamate from L-proline
Step 2 of 2: L-glutamate gamma-semialdehyde dehydrogenase (EC 1.2.1.88); proline dehydrogenase (EC 1.5.5.2). Genes: XH99_21760 (A0A4Q0S1V6)
  L-glutamate 5-semialdehyde + NAD(+) + H2O = L-glutamate + NADH + 2 H(+) [RHEA:30235]
  L-proline + a quinone = (S)-1-pyrroline-5-carboxylate + a quinol + H(+) [RHEA:23784]
